Pathway: Vitamin B6 metabolism - Streptomyces caniscabiei
KEGG pathway scae00750
Organism: Streptomyces caniscabiei (Prokaryotes > Bacteria > Actinomycetota > Streptomyces)
Derived from the reference map by orthology, which does not show that the pathway is active here.
Class: Metabolism > Metabolism of cofactors and vitamins

Reactions:
2-Oxo-3-hydroxy-4-phosphobutanoate <=> O-Phospho-4-hydroxy-L-threonine. O-Phospho-4-hydroxy-L-threonine + 2-Oxoglutarate <=> 2-Oxo-3-hydroxy-4-phosphobutanoate + L-Glutamate (R05085, EC 2.6.1.52). Catalysed by phosphoserine aminotransferase: serC (IHE65_25075).
Pyridoxine phosphate => Pyridoxal phosphate. Pyridoxine phosphate + Oxygen <=> Hydrogen peroxide + Pyridoxal phosphate (R00278, EC 1.4.3.5). Catalysed by pyridoxamine 5'-phosphate oxidase: pdxH (IHE65_25210), IHE65_25405.
D-Ribose 5-phosphate + D-Glyceraldehyde 3-phosphate + L-Glutamine => Pyridoxal phosphate. D-Ribose 5-phosphate + D-Glyceraldehyde 3-phosphate + L-Glutamine <=> Pyridoxal phosphate + L-Glutamate + 3 H2O + Orthophosphate (R10089, EC 4.3.3.6). Catalysed by pyridoxal 5'-phosphate synthase pdxS subunit: pdxS (IHE65_36925); pyridoxal 5'-phosphate synthase pdxT subunit: pdxT (IHE65_36930).
O-Phospho-4-hydroxy-L-threonine => 4-Hydroxy-L-threonine. O-Phospho-4-hydroxy-L-threonine + H2O <=> 4-Hydroxy-L-threonine + Orthophosphate (R05086, EC 4.2.3.1). Catalysed by threonine synthase: thrC (IHE65_13615), thrC (IHE65_24710), IHE65_14865.
Pyridoxine <=> Pyridoxal. Pyridoxine + NADP+ <=> Pyridoxal + NADPH + H+ (R01708, EC 1.1.1.65). Catalysed by pyridoxine 4-dehydrogenase: IHE65_42875, IHE65_00795.
Pyridoxine <=> Pyridoxal. Pyridoxine + Oxygen <=> Pyridoxal + Hydrogen peroxide (R01711, EC 1.4.3.5). Catalysed by pyridoxamine 5'-phosphate oxidase: pdxH, IHE65_25405.
Pyridoxamine phosphate => Pyridoxal phosphate. Pyridoxamine phosphate + H2O + Oxygen <=> Pyridoxal phosphate + Ammonia + Hydrogen peroxide (R00277, EC 1.4.3.5). Catalysed by pyridoxamine 5'-phosphate oxidase: pdxH, IHE65_25405.
Pyridoxamine <=> Pyridoxal. Pyridoxamine + H2O + Oxygen <=> Pyridoxal + Ammonia + Hydrogen peroxide (R01710, EC 1.4.3.5). Catalysed by pyridoxamine 5'-phosphate oxidase: pdxH, IHE65_25405.

Modules complete in this genome:
Pyridoxal phosphate biosynthesis, R5P + glyceraldehyde-3P + glutamine => pyridoxal-P (M00916)
